One subsystem of EMBL GEMs Methylobacterium phyllostachyos BL47, a genome-scale metabolic model of Methylobacterium phyllostachyos BL47: 13 reactions and 3 genes.
The model file names no subsystems; reactions are grouped by the subsystem or pathway that their identifiers have in BiGG, VMH, KEGG or MetaCyc, so a group may be only a fragment of its pathway.

1. 3OXOADPt LPAREN ex RPAREN
   3-Oxoadipate [extracellular space] ⇌ 3-Oxoadipate [periplasm]

2. Arsenate transporter (extracellular to periplasm)
   Arsenate [extracellular space] ⇌ Arsenate [periplasm]

3. Benzoate transport via diffusion (extracellular to periplasm)
   Benzoate [extracellular space] ⇌ Benzoate [periplasm]

4. Fatty acid (dodecanoate) transport via facilitated irreversible diffusion (extracellular to periplasm)
   Dodecanoate (n-C12:0) [extracellular space] → Dodecanoate (n-C12:0) [periplasm]
   Genes: WP_091715151.1

5. Fe-enterobactin transport via ton system (extracellular)
   Fe-enterobactin [extracellular space] + H+ [periplasm] → H+ [cytosol] + Fe-enterobactin [periplasm]

6. Hexadecanoate transport via facilitated irreversible diffusion (extracellular to periplasm)
   Hexadecanoate (n-C16:0) [extracellular space] → Hexadecanoate (n-C16:0) [periplasm]
   Genes: WP_091715151.1

7. Hexadecenoate transport via facilitated irreversible diffusion (extracellular to periplasm)
   Hexadecenoate (n-C16:1) [extracellular space] → Hexadecenoate (n-C16:1) [periplasm]
   Genes: WP_091715151.1

8. 4-hydroxyphenylacetate transport via diffusion (extracellular to periplasm)
   4-Hydroxyphenylacetate [extracellular space] ⇌ 4-Hydroxyphenylacetate [periplasm]
   Genes: WP_091715541.1 or WP_091720379.1

9. KDO(2)-lipid IV A transport via vector (periplasm to extracellular)
   KDO(2)-lipid IV(A) [periplasm] → KDO(2)-lipid IV(A) [extracellular space]

10. Octadecanoate transport via facilitated irreversible diffusion (extracellular to periplasm)
   Octadecanoate (n-C18:0) [extracellular space] → Octadecanoate (n-C18:0) [periplasm]
   Genes: WP_091715151.1

11. Octadecenoate (n-C18:1) transport via facilitated irreversible diffusion (extracellular to periplasm)
   Octadecenoate (n-C18:1) [extracellular space] → Octadecenoate (n-C18:1) [periplasm]
   Genes: WP_091715151.1

12. Tetradecanoate transport via facilitated irreversible diffusion (extracellular to periplasm)
   Tetradecanoate (n-C14:0) [extracellular space] → Tetradecanoate (n-C14:0) [periplasm]
   Genes: WP_091715151.1

13. Tetradecenoate transport via facilitated irreversible diffusion (extracellular to periplasm)
   Tetradecenoate (n-C14:1) [extracellular space] → Tetradecenoate (n-C14:1) [periplasm]
   Genes: WP_091715151.1

Genes: WP_091715151.1, WP_091715541.1, WP_091720379.1

Subsystem: Transport, Outer Membrane